MapMan bin: RNA biosynthesis > RNA polymerase II-dependent transcription > transcription co-activation > MEDIATOR complex > head module > component MED19
Species: Citrus clementina
Database: MapMan bin assignment (PLAZA 5.0)
Identifier: 15.3.4.4.1.6
Parent bin: RNA biosynthesis > RNA polymerase II-dependent transcription > transcription co-activation > MEDIATOR complex > head module

Genes assigned to this bin (1):
- LOC18052312 (probable mediator of RNA polymerase II transcription subunit 19b)
